EMBL GEMs Streptoalloteichus hindustanus DSM 44523: Cofactor and Prosthetic Group Biosynthesis
Organism: Streptoalloteichus hindustanus DSM 44523
116 reactions and 126 genes.
The model file names no subsystems; reactions are grouped by the subsystem or pathway that their identifiers have in BiGG, VMH, KEGG or MetaCyc, so a group may be only a fragment of its pathway.

- Chorismate + L-Glutamine => 4-amino-4-deoxychorismate + L-Glutamate in the cytosol. 4-amino-4-deoxychorismate synthase (EC 2.6.1.85), encoded by WP_073479775.1 and WP_083960195.1.
- 4-amino-4-deoxychorismate => 4-Aminobenzoate + H+ + Pyruvate in the cytosol. 4-aminobenzoate synthase (EC 4.1.3.38), encoded by WP_073479519.1 or WP_073485876.1.
- 4-Aminobenzoate + 6-hydroxymethyl-dihydropterin pyrophosphate => Dihydropteroate + Diphosphate in the cytosol. Dihydropteroate synthase (EC 2.5.1.15), encoded by WP_073479996.1 or WP_073487442.1.
- ATP + Dihydropteroate + L-Glutamate => ADP + 7,8-Dihydrofolate + H+ + Phosphate in the cytosol. Dihydrofolate synthase (EC 6.3.2.17), encoded by WP_073482309.1.
- 7,8-Dihydrofolate + H+ + NADPH <=> NADP+ + 5,6,7,8-Tetrahydrofolate in the cytosol. Dihydrofolate reductase (EC 1.5.1.3), no gene assigned.
- Glyceraldehyde 3-phosphate + H+ + Pyruvate => CO2 + 1-deoxy-D-xylulose 5-phosphate in the cytosol. 1-deoxy-D-xylulose 5-phosphate synthase (EC 2.2.1.7), encoded by WP_073485679.1.
- 1-deoxy-D-xylulose 5-phosphate + H+ + NADPH => 2-C-methyl-D-erythritol 4-phosphate + NADP+ in the cytosol. 1-deoxy-D-xylulose reductoisomerase (EC 1.1.1.267), encoded by WP_073485605.1.
- 2-C-methyl-D-erythritol 4-phosphate + CTP + H+ => 4-(cytidine 5'-diphospho)-2-C-methyl-D-erythritol + Diphosphate in the cytosol. 2-C-methyl-D-erythritol 4-phosphate cytidylyltransferase (EC 2.7.7.60), encoded by WP_073480298.1.
- 4-(cytidine 5'-diphospho)-2-C-methyl-D-erythritol + ATP => 2-phospho-4-(cytidine 5'-diphospho)-2-C-methyl-D-erythritol + ADP + H+ in the cytosol. 4-(cytidine 5'-diphospho)-2-C-methyl-D-erythritol kinase (EC 2.7.1.148), encoded by WP_073488343.1.
- 2-phospho-4-(cytidine 5'-diphospho)-2-C-methyl-D-erythritol => 2-C-methyl-D-erythritol 2,4-cyclodiphosphate + CMP in the cytosol. 2-C-methyl-D-erythritol 2,4-cyclodiphosphate synthase (EC 4.6.1.12), encoded by WP_083959303.1.
- 2-C-methyl-D-erythritol 2,4-cyclodiphosphate + NADH => 1-hydroxy-2-methyl-2-(E)-butenyl 4-diphosphate + H2O + NAD+ in the cytosol. 2C-methyl-D-erythritol 2,4 cyclodiphosphate dehydratase, encoded by WP_073485608.1.
- H+ + 1-hydroxy-2-methyl-2-(E)-butenyl 4-diphosphate + NADH => Dimethylallyl diphosphate + H2O + NAD+ in the cytosol. 1-hydroxy-2-methyl-2-(E)-butenyl 4-diphosphate reductase (dmpp) (EC 1.17.1.2), encoded by WP_073480441.1 or WP_073486955.1.
- Dimethylallyl diphosphate + Isopentenyl diphosphate => Geranyl diphosphate + Diphosphate in the cytosol. Dimethylallyltranstransferase (EC 2.5.1.1), encoded by WP_073479388.1 or WP_073482024.1.
- Geranyl diphosphate + Isopentenyl diphosphate => Farnesyl diphosphate + Diphosphate in the cytosol. Geranyltranstransferase (EC 2.5.1.10), encoded by WP_073479388.1 or WP_073482045.1 or WP_073486902.1.
- Farnesyl diphosphate + 5 Isopentenyl diphosphate => All-trans-Octaprenyl diphosphate + 5 Diphosphate in the cytosol. Octaprenyl pyrophosphate synthase (EC 2.5.1.90), encoded by WP_073479388.1.
- 1,4-Dihydroxy-2-naphthoate + All-trans-Octaprenyl diphosphate => 2-Demethylmenaquinone 8 + CO2 + H+ + Diphosphate in the cytosol. 1,4-dihydroxy-2-naphthoate octaprenyltransferase, encoded by WP_073479414.1.
- Isopentenyl diphosphate <=> Dimethylallyl diphosphate in the cytosol. Isopentenyl-diphosphate D-isomerase (EC 5.3.3.2), encoded by WP_083959501.1 or WP_083959524.1.
- H+ + 1-hydroxy-2-methyl-2-(E)-butenyl 4-diphosphate + NADH => H2O + Isopentenyl diphosphate + NAD+ in the cytosol. 1-hydroxy-2-methyl-2-(E)-butenyl 4-diphosphate reductase (ipdp) (EC 1.17.1.2), encoded by WP_073480441.1 or WP_073486955.1.
- 1-deoxy-D-xylulose 5-phosphate + NAD+ + O-Phospho-4-hydroxy-L-threonine => CO2 + H+ + 2 H2O + NADH + Pyridoxine 5'-phosphate + Phosphate in the cytosol. Pyridoxine 5'-phosphate synthase, no gene assigned.
- O2 + Pyridoxine 5'-phosphate => Hydrogen peroxide + Pyridoxal 5'-phosphate in the cytosol. Pyridoxine 5'-phosphate oxidase (EC 1.4.3.5), encoded by WP_073479293.1 or WP_073489914.1.
- D-Alanine + Pyridoxal 5'-phosphate => Pyridoxamine 5'-phosphate + Pyruvate in the cytosol. D-alanine transaminase, no gene assigned.
- H2O + Pyridoxamine 5'-phosphate => Phosphate + Pyridoxamine in the cytosol. Hypothetical enyme (EC 3.1.3.74), encoded by WP_073480331.1.
- H2O + O2 + Pyridoxamine 5'-phosphate => Hydrogen peroxide + Ammonium + Pyridoxal 5'-phosphate in the cytosol. Pyridoxamine 5'-phosphate oxidase (EC 1.4.3.5), encoded by WP_073479293.1 or WP_073489914.1.
- H2O + Pyridoxal 5'-phosphate => Phosphate + Pyridoxal in the cytosol. Pyridoxal 5-phosphate phosphatase (EC 3.1.3.74), encoded by WP_073480331.1 or WP_083959339.1 or WP_083959362.1.
- ATP + Pyridoxal => ADP + H+ + Pyridoxal 5'-phosphate in the cytosol. Pyridoxal kinase (EC 2.7.1.35), no gene assigned.
- H2O + Pyridoxine 5'-phosphate => Phosphate + Pyridoxine in the cytosol. Pyridoxine 5-phosphate phosphatase (EC 3.1.3.74), encoded by WP_073480331.1 or WP_083959339.1.
- ATP + L-Cysteine + 1-deoxy-D-xylulose 5-phosphate + L-Tyrosine => 4-Methyl-5-(2-phosphoethyl)-thiazole + L-Alanine + AMP + CO2 + H+ + H2O + Diphosphate + 4-Hydroxy-benzyl alcohol in the cytosol. Thiazole phosphate synthesis, encoded by WP_073480315.1 or WP_073480316.1.
- 2-Methyl-4-amino-5-hydroxymethylpyrimidine diphosphate + 4-Methyl-5-(2-phosphoethyl)-thiazole + H+ => Diphosphate + Thiamin monophosphate in the cytosol. Thiamine-phosphate diphosphorylase (EC 2.5.1.3), encoded by WP_073480066.1.
- ATP + Thiamin monophosphate => ADP + Thiamine diphosphate in the cytosol. Thiamine-phosphate kinase (EC 2.7.4.16), encoded by WP_073485441.1.
- 2-Oxoglutarate + H+ + Thiamine diphosphate => CO2 + Succinate semialdehyde-thiamin diphosphate anion in the cytosol. 2-oxoglutarate decarboxylase (EC 4.1.1.71), encoded by WP_073480156.1.
- Isochorismate + Succinate semialdehyde-thiamin diphosphate anion => 2-Succinyl-6-hydroxy-2,4-cyclohexadiene-1-carboxylate + Pyruvate + Thiamine diphosphate in the cytosol. 2-succinyl-6-hydroxy-2,4-cyclohexadiene 1-carboxylate synthase, encoded by WP_073480156.1.
- 2-Succinyl-6-hydroxy-2,4-cyclohexadiene-1-carboxylate => H2O + O-Succinylbenzoate in the cytosol. O-succinylbenzoate-CoA synthase (EC 4.2.1.113), encoded by WP_073480358.1 or WP_083960155.1.
- ATP + CoA + O-Succinylbenzoate => AMP + Diphosphate + O-Succinylbenzoyl-CoA in the cytosol. O-succinylbenzoate-CoA ligase (EC 6.2.1.26), encoded by WP_083959215.1 or WP_083960397.1.
- O-Succinylbenzoyl-CoA => CoA + 1,4-Dihydroxy-2-naphthoate in the cytosol. Naphthoate synthase (EC 4.1.3.36), encoded by WP_073479412.1.
- 2 H2O + Thiamine diphosphate => H+ + 2 Phosphate + Thiamin in the cytosol. Acidphosphatase (EC 3.1.3.2), encoded by WP_073481957.1.
- ATP + Thiamin => ADP + H+ + Thiamin monophosphate in the cytosol. Thiamine kinase (EC 2.7.1.89), no gene assigned.
- ATP + L-Glutamate + TRNA (Glu) => AMP + L-Glutamyl-tRNA(Glu) + Diphosphate in the cytosol. Glutamyl-tRNA synthetase (EC 6.1.1.24), no gene assigned.
- L-Glutamyl-tRNA(Glu) + H+ + NADPH => L-Glutamate 1-semialdehyde + NADP+ + TRNA (Glu) in the cytosol. Glutamyl-tRNA reductase (EC 1.2.1.70), encoded by WP_073479435.1.
- L-Glutamate 1-semialdehyde <=> 5-Amino-4-oxopentanoate in the cytosol. Glutamate-1-semialdehyde aminotransferase (EC 5.4.3.8), encoded by WP_073479426.1 or WP_073480773.1.
- 2 5-Amino-4-oxopentanoate => H+ + 2 H2O + Porphobilinogen in the cytosol. Porphobilinogen synthase (EC 4.2.1.24), encoded by WP_073480160.1.
- H2O + 4 Porphobilinogen => Hydroxymethylbilane + 4 Ammonium in the cytosol. Hydroxymethylbilane synthase (EC 4.3.1.8), encoded by WP_073479434.1 or WP_073489646.1 or WP_073489998.1.
- Hydroxymethylbilane => H2O + Uroporphyrinogen III in the cytosol. Uroporphyrinogen-III synthase (EC 4.2.1.75), encoded by WP_073479433.1 or WP_073487479.1.
- 2 S-Adenosyl-L-methionine + Uroporphyrinogen III => 2 S-Adenosyl-L-homocysteine + Dihydrosirohydrochlorin + H+ in the cytosol. Uroporphyrinogen methyltransferase (EC 2.1.1.107), encoded by WP_073482626.1.
- Dihydrosirohydrochlorin + NAD+ => H+ + NADH + Sirohydrochlorin in the cytosol. Sirohydrochlorin dehydrogenase (NAD) (EC 1.3.1.76), encoded by WP_073482626.1.
- Fe2+ + Sirohydrochlorin => 3 H+ + Siroheme in the cytosol. Sirohydrochlorin ferrochelatase (EC 4.99.1.4), encoded by WP_073482626.1.
- Dihydrosirohydrochlorin + NAD+ => H+ + NADH + Sirohydrochlorin 2 in the cytosol. SHCHD3, encoded by WP_073482626.1.
- 4 H+ + Uroporphyrinogen III => 4 CO2 + Coproporphyrinogen III in the cytosol. Uroporphyrinogen decarboxylase (uroporphyrinogen III) (EC 4.1.1.37), encoded by WP_073485708.1 or WP_073489970.1.
- Coproporphyrinogen III + 2 H+ + O2 => 2 CO2 + 2 H2O + Protoporphyrinogen IX in the cytosol. Coproporphyrinogen oxidase (O2 required) (EC 1.3.3.3), encoded by WP_073482195.1 or WP_073489969.1 or WP_083959764.1.
- 1.5 O2 + Protoporphyrinogen IX => 3 H2O + Protoporphyrin in the cytosol. Protoporphyrinogen oxidase (aerobic) (EC 1.3.3.4), encoded by WP_073485091.1 or WP_073485710.1.
- Fe2+ + Protoporphyrin => 2 H+ + Protoheme in the cytosol. Ferrochelatase (EC 4.99.1.1), encoded by WP_073489975.1.
- 2 S-Adenosyl-L-methionine + Coproporphyrinogen III => 2 CO2 + 2 5'-Deoxyadenosine + 2 L-Methionine + Protoporphyrinogen IX in the cytosol. Oxygen Independent coproporphyrinogen-III oxidase (EC 1.3.99.22), encoded by WP_083959764.1.
- 5'-Deoxyadenosine + H2O => 5'-deoxyribose + Adenine in the cytosol. 5'-deoxyadenosine nuclosidase, encoded by WP_073489483.1.
- L-Glutamate + 2-Oxo-3-hydroxy-4-phosphobutanoate <=> 2-Oxoglutarate + O-Phospho-4-hydroxy-L-threonine in the cytosol. O-Phospho-4-hydroxy-L-threonine:2-oxoglutarate aminotransferase (EC 2.6.1.52), encoded by WP_073489917.1.
- H2O + O-Phospho-4-hydroxy-L-threonine => 4-Hydroxy-L-threonine + Phosphate in the cytosol. 4-Hydroxy-L-threonine synthase (EC 4.2.3.1), encoded by WP_083959831.1.
- 4-Hydroxy-L-threonine + ATP => ADP + H+ + O-Phospho-4-hydroxy-L-threonine in the cytosol. 4-Hydroxy-L-threonine kinase (EC 2.7.1), no gene assigned.
- 2-Demethylmenaquinol 8 + S-Adenosyl-L-methionine => S-Adenosyl-L-homocysteine + H+ + Menaquinol 8 in the cytosol. S-adenosylmethione:2-demthylmenaquinole methyltransferase (menaquinone 8) (EC 2.1.1.163), encoded by WP_073480882.1 or WP_073484432.1 or WP_073486331.1.
- L-Aspartate + H+ => Beta-Alanine + CO2 in the cytosol. Aspartate 1-decarboxylase (EC 4.1.1.15), encoded by WP_073480003.1 or WP_083959975.1.
- Beta-Alanine + ATP + (R)-Pantoate => AMP + H+ + (R)-Pantothenate + Diphosphate in the cytosol. Pantothenate synthase (EC 6.3.2.1), encoded by WP_083959297.1.
- ATP + (R)-Pantothenate => D-4'-Phosphopantothenate + ADP + H+ in the cytosol. Pantothenate kinase (EC 2.7.1.33), encoded by WP_073480004.1.
- D-4'-Phosphopantothenate + CTP + L-Cysteine => N-((R)-4-Phosphopantothenoyl)-L-cysteine + CMP + H+ + Diphosphate in the cytosol. Phosphopantothenate-cysteine ligase (EC 6.3.2.5), encoded by WP_073479373.1 or WP_073480459.1.
- N-((R)-4-Phosphopantothenoyl)-L-cysteine + H+ => CO2 + Pantetheine 4'-phosphate in the cytosol. Phosphopantothenoylcysteine decarboxylase (EC 4.1.1.36), encoded by WP_073479373.1 or WP_073480459.1.
- ATP + H+ + Pantetheine 4'-phosphate => Dephospho-CoA + Diphosphate in the cytosol. Pantetheine-phosphate adenylyltransferase (EC 2.7.7.3), encoded by WP_073485463.1.
- ATP + Dephospho-CoA => ADP + CoA + H+ in the cytosol. Dephospho-CoA kinase (EC 2.7.1.24), encoded by WP_073480443.1.
- L-Aspartate + Fumarate => H+ + Iminoaspartate + Succinate in the cytosol. L-aspartate oxidase (EC 1.5.99), encoded by WP_073481463.1.
- Dihydroxyacetone phosphate + Iminoaspartate => 2 H2O + Phosphate + Quinolinate in the cytosol. Quinolinate synthase (EC 2.5.1.72), encoded by WP_073481465.1.
- 2 H+ + 5-Phospho-alpha-D-ribose 1-diphosphate + Quinolinate => CO2 + Nicotinate D-ribonucleotide + Diphosphate in the cytosol. Nicotinate-nucleotide diphosphorylase (carboxylating) (EC 2.4.2.19), encoded by WP_083959553.1.
- L-Cysteine + Dethiobiotin => L-Alanine + Biotin + 2 H+ in the cytosol. Biotin synthase (ala-L producing), encoded by WP_073481481.1.
- Dethiobiotin + 2 Sulfur <=> Biotin + Hydrogen sulfide in the cytosol. Biotin synthase (EC 2.8.1.6), encoded by WP_073481481.1 or WP_073483446.1.
- ATP + Cobinamide + H+ <=> Adenosyl cobinamide + Inorganic triphosphate in the cytosol. Cobinamide adenyltransferase (EC 2.5.1.17), encoded by WP_073481731.1.
- ATP + Cob(I)alamin + H+ <=> Adenosylcobalamin + Inorganic triphosphate in the cytosol. Cob(I)alamin adenosyltransferase (EC 2.5.1.17), encoded by WP_073481731.1.
- ATP + Cobinamide + H2O => Adenosyl cobinamide + Phosphate + Diphosphate in the cytosol. Cobinamide adenyltransferase, no gene assigned.
- ATP + Cob(I)alamin + H2O => Adenosylcobalamin + Phosphate + Diphosphate in the cytosol. Cob(I)alamin adenosyltransferase (EC 2.5.1.17), no gene assigned.
- D-Ribulose 5-phosphate => 3,4-dihydroxy-2-butanone 4-phosphate + Formate + H+ in the cytosol. 3,4-Dihydroxy-2-butanone-4-phosphate synthase (EC 4.1.99.12), no gene assigned.
- 4-(1-D-Ribitylamino)-5-aminouracil + 3,4-dihydroxy-2-butanone 4-phosphate => 6,7-Dimethyl-8-(1-D-ribityl)lumazine + 2 H2O + Phosphate in the cytosol. Riboflavin synthase (EC 2.5.1.78), encoded by WP_073480470.1 and WP_073480472.1.
- 2 6,7-Dimethyl-8-(1-D-ribityl)lumazine => 4-(1-D-Ribitylamino)-5-aminouracil + Riboflavin in the cytosol. Riboflavin synthase (EC 2.5.1.9), encoded by WP_073480470.1 and WP_073480472.1.
- ATP + Riboflavin => ADP + FMN + H+ in the cytosol. Riboflavin kinase (EC 2.7.1.26), encoded by WP_073480965.1 or WP_073481655.1.
- ATP + FMN + H+ => FAD + Diphosphate in the cytosol. FMN adenylyltransferase (EC 2.7.7.2), encoded by WP_073481655.1.
- FMN + H+ + NADH => Reduced FMN + NAD+ in the cytosol. FMN reductase (EC 1.5.1.42), encoded by WP_073479669.1 or WP_073484273.1 or WP_073484701.1 or WP_073489203.1 or WP_083959237.1.
- FMN + H+ + NADPH => Reduced FMN + NADP+ in the cytosol. FMN reductase (EC 1.5.1.39), encoded by WP_073479669.1 or WP_073484273.1 or WP_073484701.1 or WP_083959237.1.
- 2,3-dihydroxybenzoylserine + H2O => 2,3-Dihydroxybenzoate + L-Serine in the cytosol. 2,3-dihydroxybenzoylserine hydrolase, no gene assigned.
- 2,3-Dihydro-2,3-dihydroxybenzoate + NAD+ <=> 2,3-Dihydroxybenzoate + H+ + NADH in the cytosol. 2,3-dihydro-2,3-dihydroxybenzoate dehydrogenase (EC 1.3.1.28), encoded by WP_073479705.1 or WP_073483901.1 or WP_073489157.1.
- 2,3-Dihydroxybenzoate + ATP + H+ => (2,3-Dihydroxybenzoyl)adenylate + Diphosphate in the cytosol. 2,3-dihydroxybenzoate adenylate synthase (EC 2.7.7.58), no gene assigned.
- 3 (2,3-Dihydroxybenzoyl)adenylate + 3 L-seryl-AMP => 6 AMP + Enterochelin + 9 H+ in the cytosol. Enterochelin synthase, encoded by WP_083960129.1.
- ATP + H+ + L-Serine <=> Diphosphate + L-seryl-AMP in the cytosol. (L-seryl)adenylate synthase, encoded by WP_073480364.1 or WP_073490159.1.
- D-Erythrose 4-phosphate + H2O + NAD+ <=> 4-Phospho-D-erythronate + 2 H+ + NADH in the cytosol. Erythrose 4-phosphate dehydrogenase (EC 1.2.1.72), no gene assigned.
- 4-Phospho-D-erythronate + NAD+ <=> H+ + NADH + 2-Oxo-3-hydroxy-4-phosphobutanoate in the cytosol. Erythronate 4-phosphate (4per) dehydrogenase (EC 1.1.1.290), no gene assigned.
- FAD + H+ + NADH => FADH2 + NAD+ in the cytosol. FAD reductase (EC 1.5.1.45), encoded by WP_073479669.1.
- FADH2 + 2 Fe3+ => FAD + 2 Fe2+ + 2 H+ in the cytosol. Fe(III) reduction, encoded by WP_073479669.1.
- ATP + GDP => AMP + H+ + Guanosine 3',5'-bis(diphosphate) in the cytosol. GDP diphosphokinase (EC 2.7.6.5), no gene assigned.
- H2O + Guanosine 3',5'-bis(diphosphate) => GDP + Diphosphate in the cytosol. Guanosine-3',5'-bis(diphosphate) 3'-diphosphatase (EC 3.1.7.2), encoded by WP_073488495.1.
- Oxidized glutathione + H+ + NADPH <=> 2 Reduced glutathione + NADP+ in the cytosol. Glutathione oxidoreductase (EC 1.8.1.7), encoded by WP_073485634.1.
- GTP + H2O => 2-Amino-4-hydroxy-6-(erythro-1,2,3-trihydroxypropyl)dihydropteridine triphosphate + Formate + H+ in the cytosol. GTP cyclohydrolase I (EC 3.5.4.16), encoded by WP_073479995.1 or WP_073483379.1 or WP_073484693.1.
- 2-Amino-4-hydroxy-6-(erythro-1,2,3-trihydroxypropyl)dihydropteridine triphosphate + H2O => Dihydroneopterin monophosphate + H+ + Diphosphate in the cytosol. Dihydroneopterin triphosphate pyrophosphatase (EC 3.6.1.67), encoded by WP_073480700.1 or WP_073481099.1 or WP_073482452.1 or WP_073483876.1 or WP_073487469.1 or WP_083959741.1.
- Dihydroneopterin monophosphate + H2O => Dihydroneopterin + Phosphate in the cytosol. Dihydroneopterin monophosphate dephosphorylase (EC 3.6.1.-), encoded by WP_073480911.1 or WP_073481099.1 or WP_073482077.1 or WP_073482452.1 or WP_073486730.1.
- Dihydroneopterin <=> 6-hydroxymethyl dihydropterin + Glycolaldehyde in the cytosol. Dihydroneopterin aldolase reversible (EC 4.1.2.25), encoded by WP_073479997.1.
- 6-hydroxymethyl dihydropterin + ATP => 6-hydroxymethyl-dihydropterin pyrophosphate + AMP + H+ in the cytosol. 6-hydroxymethyl-dihydropterin pyrophosphokinase (EC 2.7.6.3), no gene assigned.
- GTP + 3 H2O => 2,5-Diamino-6-(ribosylamino)-4-(3H)-pyrimidinone 5'-phosphate + Formate + 2 H+ + Diphosphate in the cytosol. GTP cyclohydrolase II (25drapp) (EC 3.5.4.25), no gene assigned.
- 2,5-Diamino-6-(ribosylamino)-4-(3H)-pyrimidinone 5'-phosphate + H+ + H2O => 5-Amino-6-(5'-phosphoribosylamino)uracil + Ammonium in the cytosol. Diaminohydroxyphosphoribosylaminopryrimidine deaminase (25drapp) (EC 3.5.4.26), encoded by WP_073480934.1.
- 5-Amino-6-(5'-phosphoribosylamino)uracil + H+ + NADPH => 5-Amino-6-(5'-phosphoribitylamino)uracil + NADP+ in the cytosol. 5-amino-6-(5-phosphoribosylamino)uracil reductase (EC 1.1.1.193), encoded by WP_083959959.1.
- 5-Amino-6-(5'-phosphoribitylamino)uracil + H2O => 4-(1-D-Ribitylamino)-5-aminouracil + Phosphate in the cytosol. Pyrimidine phosphatase (EC 3.1.3.-), no gene assigned.
- ATP + GTP => AMP + Guanosine 3'-diphosphate 5'-triphosphate + H+ in the cytosol. GTP diphosphokinase (EC 2.7.6.5), encoded by WP_073485829.1.
- Guanosine 3'-diphosphate 5'-triphosphate + H2O => GTP + Diphosphate in the cytosol. Guanosine 3'-diphosphate 5'-triphosphate 3'-diphosphatase (EC 3.1.7.2), encoded by WP_073488495.1.
- 4-Amino-5-hydroxymethyl-2-methylpyrimidine + ATP => 4-Amino-2-methyl-5-phosphomethylpyrimidine + ADP + H+ in the cytosol. Hydroxymethylpyrimidine kinase (ATP) (EC 2.7.1.49), encoded by WP_073480070.1.
- 4-Amino-2-methyl-5-phosphomethylpyrimidine + ATP => 2-Methyl-4-amino-5-hydroxymethylpyrimidine diphosphate + ADP in the cytosol. Phosphomethylpyrimidine kinase (EC 2.7.4.7), encoded by WP_073480070.1.
- Chorismate <=> Isochorismate in the cytosol. Isochorismate synthase (EC 5.4.4.2), encoded by WP_083959214.1 or WP_083960412.1.
- H2O + Isochorismate => 2,3-Dihydro-2,3-dihydroxybenzoate + Pyruvate in the cytosol. Isochorismatase (EC 3.3.2.1), encoded by WP_073483125.1 or WP_083960406.1.
- 3-Methyl-2-oxobutanoate + H2O + 5,10-Methylenetetrahydrofolate => 2-Dehydropantoate + 5,6,7,8-Tetrahydrofolate in the cytosol. 3-methyl-2-oxobutanoate hydroxymethyltransferase (EC 2.1.2.11), encoded by WP_073489722.1.
- 2-Dehydropantoate + H+ + NADPH => NADP+ + (R)-Pantoate in the cytosol. 2-dehydropantoate 2-reductase (EC 1.1.1.169), no gene assigned.
- H2O + NAD+ => AMP + 2 H+ + NMN in the cytosol. NAD diphosphatase (EC 3.6.1.9), encoded by WP_073487489.1 or WP_083959932.1.
- ATP + H+ + NMN => NAD+ + Diphosphate in the cytosol. Nicotinamide-nucleotide adenylyltransferase (EC 2.7.7.18), encoded by WP_073484216.1.
- ATP + NAD+ => ADP + H+ + NADP+ in the cytosol. NAD kinase (EC 2.7.1.23), encoded by WP_073488716.1.
- H2O + NAD+ => ADPribose + H+ + Nicotinamide in the cytosol. NAD nucleosidase (EC 3.5.1.-), no gene assigned.
- H2O + Nicotinamide => Nicotinate + Ammonium in the cytosol. Nicotinamidase (EC 3.5.1.19), encoded by WP_073479485.1 or WP_073484666.1 or WP_073487366.1.
- ATP + Deamino-NAD+ + Ammonium => AMP + H+ + NAD+ + Diphosphate in the cytosol. NAD synthase (nh3) (EC 6.3.1.5), encoded by WP_073489727.1.
- H2O + NMN => Phosphate + N Ribosylnicotinamide C11H15N2O5 in the extracellular space. Nmn hydrolysis (EC 3.1.3.5), encoded by WP_073483377.1 or WP_083959468.1.
- ATP + N Ribosylnicotinamide C11H15N2O5 => ADP + H+ + NMN in the cytosol. Ribosylnicotinamide kinase (EC 2.7.1.22), encoded by WP_073479813.1.